Protein lipoylation via endogenous pathway in Cordyceps militaris CM01

Class: Protein modification. Proteins placed by automatic annotation (unreviewed entries).

Sub-pathway: protein N(6)-(lipoyl)lysine from octanoyl-[acyl-carrier-protein]
Step 2 of 2: lipoyl synthase (EC 2.8.1.8). Genes: CCM_04889 (G3JF75)
  [[Fe-S] cluster scaffold protein carrying a second [4Fe-4S](2+) cluster] + N(6)-octanoyl-L-lysyl-[protein] + 2 oxidized [2Fe-2S]-[ferredoxin] + 2 S-adenosyl-L-methionine + 4 H(+) = [[Fe-S] cluster scaffold protein] + N(6)-[(R)-dihydrolipoyl]-L-lysyl-[protein] + 4 Fe(3+) + 2 hydrogen sulfide + 2 5'-deoxyadenosine + 2 L-methionine + 2 reduced [2Fe-2S]-[ferredoxin] [RHEA:16585]

Not placed at a step:
Other members. Genes: CCM_03425 (G3JAN8)
